Organism: Cohaesibacter gelatinilyticus. Proteins placed by automatic annotation (unreviewed entries).

Member: acyl phosphate:glycerol-3-phosphate acyltransferase (EC 2.3.1.275). Genes: plsY (SAMN06265368_1510, A0A285NH31)
  an acyl phosphate + sn-glycerol 3-phosphate = a 1-acyl-sn-glycero-3-phosphate + phosphate [RHEA:34075]
Member: phosphate acyltransferase (EC 2.3.1.274). Genes: plsX (SAMN06265368_0877, A0A285ND49)
  a fatty acyl-[ACP] + phosphate = an acyl phosphate + holo-[ACP] [RHEA:42292]

Pathway: phospholipid metabolism (lipid metabolism) in Cohaesibacter gelatinilyticus.
